Cell wall organisation > pectin > rhamnogalacturonan I > biosynthesis > rhamnosyltransferase
Elaeis guineensis, MapMan bin assignment (PLAZA 5.0)

Identifier: 21.3.2.1.1
Parent bin: Cell wall organisation > pectin > rhamnogalacturonan I > biosynthesis

Genes assigned to this bin (5):
p5.00_sc00007_p0162, p5.00_sc00033_p0162, p5.00_sc00035_p0111, p5.00_sc00087_p0062, p5.00_sc00111_p0013
